Organism: Monilinia fructigena. Proteins placed by automatic annotation (unreviewed entries).

Sub-pathway: prephenate from chorismate
Step 1 of 1: chorismate mutase (EC 5.4.99.5). Genes: DID88_003140 (A0A395IUK9)
  chorismate = prephenate [RHEA:13897]

Pathway: prephenate biosynthesis (metabolic intermediate biosynthesis) in Monilinia fructigena.
